Regulon: LOC107411687 targets
Species: Ziziphus jujuba
Database: PlantRegMap
Product: transcription factor PIF3
Method: promoter scan with the factor's binding motif, no further support

Genes with the motif in their promoter (1120):
LOC107403313, LOC107403352, LOC107403386, LOC107403392, LOC107403395, LOC107403397, LOC107403471, LOC107403480, LOC107403518, LOC107403537, LOC107403556, LOC107403586, LOC107403594, LOC107403611, LOC107403624, LOC107403652, LOC107403653, LOC107403666, LOC107403667, LOC107403682, LOC107403691, LOC107403771, LOC107403780, LOC107403820, LOC107403850,
LOC107403858, LOC107403880, LOC107403903, LOC107403914, LOC107403964, LOC107403983, LOC107403991, LOC107404076, LOC107404098, LOC107404172, LOC107404210, LOC107404313, LOC107404379, LOC107404390, LOC107404395, LOC107404467, LOC107404468, LOC107404533, LOC107404536, LOC107404659, LOC107404716, LOC107404725, LOC107404731, LOC107404734, LOC107404736,
LOC107404752, LOC107404772, LOC107404803, LOC107404817, LOC107404825, LOC107404826, LOC107404833, LOC107404886, LOC107404972, LOC107404998, LOC107405010, LOC107405018, LOC107405023, LOC107405024, LOC107405151, LOC107405154, LOC107405167, LOC107405223, LOC107405252, LOC107405289, LOC107405295, LOC107405305, LOC107405312, LOC107405322, LOC107405373,
LOC107405400, LOC107405403, LOC107405417, LOC107405479, LOC107405486, LOC107405504, LOC107405529, LOC107405530, LOC107405561, LOC107405696, LOC107405731, LOC107405732, LOC107405758, LOC107405766, LOC107405774, LOC107405783, LOC107405789, LOC107405856, LOC107405940, LOC107405964, LOC107406006, LOC107406010, LOC107406078, LOC107406138, LOC107406203,
LOC107406212, LOC107406257, LOC107406271, LOC107406276, LOC107406286, LOC107406308, LOC107406319, LOC107406335, LOC107406344, LOC107406346, LOC107406408, LOC107406411, LOC107406412, LOC107406419, LOC107406432, LOC107406444, LOC107406456, LOC107406481, LOC107406483, LOC107406484, LOC107406510, LOC107406520, LOC107406525, LOC107406530, LOC107406533,
LOC107406544, LOC107406549, LOC107406554, LOC107406566, LOC107406617, LOC107406621, LOC107406642, LOC107406690, LOC107406756, LOC107406771, LOC107406793, LOC107406795, LOC107406807, LOC107406821, LOC107406832, LOC107406834, LOC107406836, LOC107406841, LOC107406847, LOC107406915, LOC107406925, LOC107406931, LOC107406932, LOC107406953, LOC107406980,
LOC107407054, LOC107407102, LOC107407127, LOC107407148, LOC107407167, LOC107407192, LOC107407230, LOC107407231, LOC107407302, LOC107407303, LOC107407348, LOC107407363, LOC107407425, LOC107407431, LOC107407493, LOC107407546, LOC107407622, LOC107407661, LOC107407676, LOC107407690, LOC107407691, LOC107407692, LOC107407714, LOC107407715, LOC107407728,
LOC107407770, LOC107407781, LOC107407844, LOC107407912, LOC107407926, LOC107407932, LOC107407955, LOC107407956, LOC107407999, LOC107408052, LOC107408072, LOC107408095, LOC107408170, LOC107408218, LOC107408219, LOC107408260, LOC107408278, LOC107408319, LOC107408377, LOC107408390, LOC107408391, LOC107408421, LOC107408435, LOC107408437, LOC107408441,
LOC107408445, LOC107408460, LOC107408485, LOC107408487, LOC107408579, LOC107408580, LOC107408595, LOC107408632, LOC107408661, LOC107408703, LOC107408812, LOC107408844, LOC107408845, LOC107408918, LOC107409012, LOC107409055, LOC107409066, LOC107409109, LOC107409111, LOC107409154, LOC107409162, LOC107409173, LOC107409182, LOC107409204, LOC107409205,
LOC107409210, LOC107409351, LOC107409400, LOC107409453, LOC107409494, LOC107409550, LOC107409631, LOC107409660, LOC107409729, LOC107409740, LOC107409850, LOC107409874, LOC107409898, LOC107409919, LOC107410070, LOC107410143, LOC107410316, LOC107410321, LOC107410405, LOC107410413, LOC107410431, LOC107410493, LOC107410494, LOC107410537, LOC107410558,
LOC107410583, LOC107410629, LOC107410717, LOC107410796, LOC107410819, LOC107410870, LOC107410919, LOC107410950, LOC107410957, LOC107410987, LOC107411021, LOC107411027, LOC107411048, LOC107411080, LOC107411135, LOC107411139, LOC107411203, LOC107411290, LOC107411293, LOC107411368, LOC107411401, LOC107411404, LOC107411439, LOC107411517, LOC107411549,
LOC107411569, LOC107411674, LOC107411678, LOC107411720, LOC107411779, LOC107411786, LOC107411803, LOC107411845, LOC107411854, LOC107411897, LOC107411935, LOC107412034, LOC107412035, LOC107412071, LOC107412088, LOC107412096, LOC107412110, LOC107412117, LOC107412122, LOC107412168, LOC107412183, LOC107412232, LOC107412244, LOC107412245, LOC107412253,
LOC107412291, LOC107412323, LOC107412370, LOC107412406, LOC107412429, LOC107412481, LOC107412510, LOC107412541, LOC107412559, LOC107412561, LOC107412573, LOC107412581, LOC107412587, LOC107412618, LOC107412619, LOC107412670, LOC107412739, LOC107412751, LOC107412774, LOC107412789, LOC107412816, LOC107412862, LOC107412899, LOC107412907, LOC107412920,
LOC107412938, LOC107412954, LOC107412982, LOC107412994, LOC107413020, LOC107413054, LOC107413097, LOC107413107, LOC107413196, LOC107413244, LOC107413363, LOC107413439, LOC107413451, LOC107413528, LOC107413619, LOC107413731, LOC107413734, LOC107413779, LOC107413783, LOC107413787, LOC107413856, LOC107413890, LOC107413963, LOC107413979, LOC107413980,
LOC107414009, LOC107414011, LOC107414013, LOC107414019, LOC107414041, LOC107414074, LOC107414083, LOC107414086, LOC107414101, LOC107414128, LOC107414134, LOC107414154, LOC107414159, LOC107414191, LOC107414229, LOC107414260, LOC107414284, LOC107414310, LOC107414415, LOC107414422, LOC107414475, LOC107414488, LOC107414511, LOC107414589, LOC107414633,
LOC107414745, LOC107414772, LOC107414791, LOC107414834, LOC107414871, LOC107414878, LOC107414931, LOC107414963, LOC107415001, LOC107415016, LOC107415052, LOC107415058, LOC107415062, LOC107415064, LOC107415076, LOC107415080, LOC107415085, LOC107415150, LOC107415155, LOC107415171, LOC107415186, LOC107415194, LOC107415202, LOC107415207, LOC107415214,
LOC107415225, LOC107415227, LOC107415265, LOC107415289, LOC107415297, LOC107415367, LOC107415371, LOC107415373, LOC107415423, LOC107415435, LOC107415438, LOC107415439, LOC107415452, LOC107415473, LOC107415518, LOC107415564, LOC107415580, LOC107415591, LOC107415680, LOC107415707, LOC107415728, LOC107415764, LOC107415825, LOC107415827, LOC107415832,
LOC107415844, LOC107415893, LOC107415926, LOC107415927, LOC107416103, LOC107416161, LOC107416181, LOC107416186, LOC107416226, LOC107416232, LOC107416263, LOC107416264, LOC107416274, LOC107416296, LOC107416388, LOC107416421, LOC107416431, LOC107416447, LOC107416475, LOC107416482, LOC107416526, LOC107416535, LOC107416543, LOC107416549, LOC107416556,
LOC107416557, LOC107416561, LOC107416569, LOC107416575, LOC107416610, LOC107416611, LOC107416638, LOC107416744, LOC107416761, LOC107416778, LOC107416791, LOC107416806, LOC107416826, LOC107416840, LOC107416926, LOC107416939, LOC107416972, LOC107417017, LOC107417036, LOC107417108, LOC107417134, LOC107417151, LOC107417155, LOC107417210, LOC107417223,
LOC107417238, LOC107417242, LOC107417264, LOC107417304, LOC107417335, LOC107417376, LOC107417377, LOC107417393, LOC107417485, LOC107417558, LOC107417602, LOC107417610, LOC107417616, LOC107417626, LOC107417666, LOC107417839, LOC107417913, LOC107417915, LOC107417926, LOC107417997, LOC107418000, LOC107418122, LOC107418127, LOC107418193, LOC107418227,
LOC107418245, LOC107418249, LOC107418297, LOC107418309, LOC107418311, LOC107418313, LOC107418314, LOC107418321, LOC107418322, LOC107418328, LOC107418344, LOC107418355, LOC107418414, LOC107418472, LOC107418540, LOC107418557, LOC107418607, LOC107418611, LOC107418631, LOC107418656, LOC107418662, LOC107418702, LOC107418776, LOC107418873, LOC107418907,
LOC107418916, LOC107418968, LOC107418978, LOC107419020, LOC107419055, LOC107419060, LOC107419062, LOC107419065, LOC107419082, LOC107419122, LOC107419144, LOC107419162, LOC107419170, LOC107419194, LOC107419236, LOC107419288, LOC107419369, LOC107419451, LOC107419486, LOC107419487, LOC107419488, LOC107419490, LOC107419508, LOC107419564, LOC107419614,
LOC107419622, LOC107419626, LOC107419645, LOC107419730, LOC107419731, LOC107419781, LOC107419839, LOC107419891, LOC107419912, LOC107419943, LOC107419991, LOC107420005, LOC107420009, LOC107420015, LOC107420045, LOC107420053, LOC107420092, LOC107420134, LOC107420177, LOC107420219, LOC107420223, LOC107420225, LOC107420266, LOC107420274, LOC107420324,
LOC107420390, LOC107420395, LOC107420399, LOC107420417, LOC107420462, LOC107420481, LOC107420490, LOC107420506, LOC107420511, LOC107420513, LOC107420555, LOC107420602, LOC107420659, LOC107420674, LOC107420740, LOC107420757, LOC107420769, LOC107420782, LOC107420928, LOC107421008, LOC107421067, LOC107421124, LOC107421155, LOC107421160, LOC107421177,
LOC107421258, LOC107421274, LOC107421290, LOC107421293, LOC107421373, LOC107421381, LOC107421419, LOC107421468, LOC107421515, LOC107421516, LOC107421623, LOC107421631, LOC107421668, LOC107421704, LOC107421826, LOC107421827, LOC107421828, LOC107421830, LOC107421866, LOC107421907, LOC107421939, LOC107421979, LOC107422070, LOC107422103, LOC107422136,
LOC107422138, LOC107422141, LOC107422197, LOC107422200, LOC107422210, LOC107422224, LOC107422240, LOC107422241, LOC107422242, LOC107422261, LOC107422278, LOC107422380, LOC107422451, LOC107422562, LOC107422605, LOC107422607, LOC107422622, LOC107422654, LOC107422674, LOC107422682, LOC107422700, LOC107422711, LOC107422724, LOC107422780, LOC107422799,
LOC107422815, LOC107422830, LOC107422832, LOC107422883, LOC107422945, LOC107422950, LOC107422953, LOC107422955, LOC107422956, LOC107422981, LOC107423051, LOC107423053, LOC107423055, LOC107423061, LOC107423088, LOC107423089, LOC107423106, LOC107423108, LOC107423128, LOC107423140, LOC107423142, LOC107423173, LOC107423187, LOC107423197, LOC107423256,
LOC107423270, LOC107423314, LOC107423323, LOC107423358, LOC107423484, LOC107423505, LOC107423556, LOC107423651, LOC107423719, LOC107423840, LOC107423857, LOC107423863, LOC107423873, LOC107423878, LOC107423928, LOC107423936, LOC107423937, LOC107423972, LOC107424037, LOC107424085, LOC107424092, LOC107424129, LOC107424155, LOC107424172, LOC107424228,
LOC107424237, LOC107424277, LOC107424285, LOC107424298, LOC107424384, LOC107424403, LOC107424407, LOC107424430, LOC107424440, LOC107424443, LOC107424446, LOC107424448, LOC107424464, LOC107424470, LOC107424475, LOC107424493, LOC107424494, LOC107424572, LOC107424579, LOC107424613, LOC107424618, LOC107424632, LOC107424644, LOC107424669, LOC107424702,
LOC107424709, LOC107424780, LOC107424815, LOC107424860, LOC107424861, LOC107424877, LOC107424919, LOC107424933, LOC107424957, LOC107424965, LOC107424981, LOC107425037, LOC107425039, LOC107425056, LOC107425068, LOC107425193, LOC107425197, LOC107425199, LOC107425216, LOC107425227, LOC107425233, LOC107425237, LOC107425267, LOC107425278, LOC107425282,
LOC107425305, LOC107425370, LOC107425381, LOC107425463, LOC107425496, LOC107425553, LOC107425554, LOC107425621, LOC107425713, LOC107425717, LOC107425719, LOC107425737, LOC107425778, LOC107425798, LOC107425843, LOC107425853, LOC107425887, LOC107425947, LOC107425969, LOC107425993, LOC107426065, LOC107426102, LOC107426111, LOC107426126, LOC107426257,
LOC107426299, LOC107426333, LOC107426334, LOC107426375, LOC107426416, LOC107426426, LOC107426575, LOC107426585, LOC107426606, LOC107426610, LOC107426611, LOC107426624, LOC107426626, LOC107426632, LOC107426738, LOC107426761, LOC107426773, LOC107426775, LOC107426784, LOC107426803, LOC107426877, LOC107426886, LOC107426900, LOC107426920, LOC107426975,
LOC107427016, LOC107427018, LOC107427023, LOC107427035, LOC107427060, LOC107427137, LOC107427199, LOC107427222, LOC107427306, LOC107427350, LOC107427353, LOC107427415, LOC107427468, LOC107427469, LOC107427573, LOC107427582, LOC107427635, LOC107427720, LOC107427727, LOC107427739, LOC107427741, LOC107427787, LOC107427795, LOC107427854, LOC107427862,
LOC107427868, LOC107427872, LOC107427962, LOC107427963, LOC107427964, LOC107427984, LOC107428005, LOC107428010, LOC107428015, LOC107428036, LOC107428049, LOC107428080, LOC107428081, LOC107428112, LOC107428125, LOC107428159, LOC107428174, LOC107428202, LOC107428249, LOC107428264, LOC107428283, LOC107428302, LOC107428303, LOC107428317, LOC107428318,
LOC107428418, LOC107428420, LOC107428469, LOC107428606, LOC107428633, LOC107428666, LOC107428712, LOC107428719, LOC107428722, LOC107428810, LOC107428823, LOC107428830, LOC107428842, LOC107428848, LOC107428932, LOC107428962, LOC107428969, LOC107429065, LOC107429088, LOC107429089, LOC107429124, LOC107429175, LOC107429181, LOC107429182, LOC107429264,
LOC107429317, LOC107429361, LOC107429407, LOC107429410, LOC107429413, LOC107429416, LOC107429440, LOC107429445, LOC107429454, LOC107429473, LOC107429489, LOC107429559, LOC107429563, LOC107429570, LOC107429571, LOC107429574, LOC107429579, LOC107429592, LOC107429600, LOC107429603, LOC107429605, LOC107429629, LOC107429672, LOC107429697, LOC107429700,
LOC107429715, LOC107429744, LOC107429748, LOC107429776, LOC107429799, LOC107429806, LOC107429820, LOC107429895, LOC107429909, LOC107429999, LOC107430022, LOC107430031, LOC107430033, LOC107430034, LOC107430035, LOC107430090, LOC107430108, LOC107430193, LOC107430217, LOC107430222, LOC107430260, LOC107430293, LOC107430312, LOC107430313, LOC107430314,
LOC107430392, LOC107430400, LOC107430434, LOC107430487, LOC107430511, LOC107430529, LOC107430576, LOC107430591, LOC107430674, LOC107430688, LOC107430695, LOC107430753, LOC107430786, LOC107430787, LOC107430792, LOC107430805, LOC107430811, LOC107430857, LOC107430868, LOC107430982, LOC107431041, LOC107431106, LOC107431109, LOC107431163, LOC107431186,
LOC107431219, LOC107431262, LOC107431287, LOC107431314, LOC107431317, LOC107431322, LOC107431355, LOC107431363, LOC107431387, LOC107431420, LOC107431425, LOC107431440, LOC107431457, LOC107431474, LOC107431482, LOC107431527, LOC107431628, LOC107431671, LOC107431765, LOC107431794, LOC107431798, LOC107431890, LOC107431899, LOC107431934, LOC107431945,
LOC107431947, LOC107431966, LOC107431988, LOC107432016, LOC107432030, LOC107432034, LOC107432047, LOC107432055, LOC107432057, LOC107432090, LOC107432091, LOC107432130, LOC107432168, LOC107432196, LOC107432200, LOC107432291, LOC107432307, LOC107432351, LOC107432360, LOC107432426, LOC107432471, LOC107432484, LOC107432490, LOC107432525, LOC107432531,
LOC107432546, LOC107432576, LOC107432602, LOC107432607, LOC107432700, LOC107432757, LOC107432765, LOC107432777, LOC107432793, LOC107432852, LOC107432915, LOC107432945, LOC107433046, LOC107433059, LOC107433096, LOC107433115, LOC107433132, LOC107433154, LOC107433194, LOC107433264, LOC107433314, LOC107433329, LOC107433346, LOC107433368, LOC107433611,
LOC107433669, LOC107433685, LOC107433694, LOC107433706, LOC107433721, LOC107433740, LOC107433786, LOC107433825, LOC107433840, LOC107433859, LOC107433860, LOC107433897, LOC107433928, LOC107433973, LOC107433982, LOC107433992, LOC107434002, LOC107434082, LOC107434083, LOC107434115, LOC107434128, LOC107434152, LOC107434164, LOC107434230, LOC107434248,
LOC107434253, LOC107434310, LOC107434374, LOC107434378, LOC107434463, LOC107434472, LOC107434497, LOC107434498, LOC107434512, LOC107434626, LOC107434636, LOC107434703, LOC107434727, LOC107434796, LOC107434836, LOC107434840, LOC107434861, LOC107434871, LOC107434884, LOC107434886, LOC107434926, LOC107434927, LOC107434942, LOC107434947, LOC107434961,
LOC107434990, LOC107435027, LOC107435036, LOC107435039, LOC107435096, LOC107435107, LOC107435115, LOC107435127, LOC107435186, LOC107435190, LOC107435222, LOC107435227, LOC107435241, LOC107435267, LOC107435323, LOC107435341, LOC107435415, LOC107435417, LOC107435419, LOC107435492, LOC107435498, LOC107435503, LOC107435515, LOC107435521, LOC107435538,
LOC107435549, LOC107435558, LOC107435567, LOC107435780, LOC107435788, LOC107435802, LOC107435850, LOC107435863, LOC107435873, LOC107435918, LOC107435948, LOC107435968, LOC107435978, LOC107435988, TRNAE-CUC, TRNAE-UUC, TRNAF-GAA, TRNAI-AAU, TRNAK-CUU, TRNAR-UCG
